Inositol phosphate metabolism - Xanthomonas medicagonis
KEGG pathway xmd00562
Organism: Xanthomonas medicagonis (Prokaryotes > Bacteria > other Gammaproteobacteria > Xanthomonas)
The steps and any description are KEGG's general ones. This genome's genes are matched to them by orthology.
Only part of this genome's gene assignments is listed here.
Class: Metabolism > Carbohydrate metabolism

[Reactions]
* 1D-myo-Inositol 3-phosphate => myo-Inositol. 1D-myo-Inositol 3-phosphate + H2O <=> myo-Inositol + Orthophosphate (R01187, EC 3.1.3.25). Catalysed by myo-inositol-1(or 4)-monophosphatase: AB3X07_13640.
* 1-Phosphatidyl-D-myo-inositol => Inositol 1-phosphate. 1-Phosphatidyl-D-myo-inositol + H2O <=> Inositol 1-phosphate + 1,2-Diacyl-sn-glycerol (R03332, EC 3.1.4.3). Catalysed by phospholipase C: AB3X07_06025, AB3X07_06435.
* Inositol 1-phosphate => myo-Inositol. Inositol 1-phosphate + H2O <=> myo-Inositol + Orthophosphate (R01185, EC 3.1.3.25). Catalysed by myo-inositol-1(or 4)-monophosphatase: AB3X07_13640.
* 3-Oxopropanoate => Acetyl-CoA. 3-Oxopropanoate + CoA + NAD+ <=> Acetyl-CoA + CO2 + NADH + H+ (R00705, EC 1.2.1.18, 1.2.1.27). Catalysed by malonate-semialdehyde dehydrogenase (acetylating) / methylmalonate-semialdehyde dehydrogenase: AB3X07_09015.
* 3-Oxopropanoate => Acetyl-CoA. 3-Oxopropanoate + CoA + NADP+ <=> Acetyl-CoA + CO2 + NADPH + H+ (R00706, EC 1.2.1.18). Catalysed by malonate-semialdehyde dehydrogenase (acetylating) / methylmalonate-semialdehyde dehydrogenase: AB3X07_09015.
* Glycerone phosphate => D-Glyceraldehyde 3-phosphate. D-Glyceraldehyde 3-phosphate <=> Glycerone phosphate (R01015, EC 5.3.1.1). Catalysed by triosephosphate isomerase (TIM): tpiA (AB3X07_14960).
* myo-Inositol 4-phosphate => myo-Inositol. myo-Inositol 4-phosphate + H2O <=> myo-Inositol + Orthophosphate (R01186, EC 3.1.3.25). Catalysed by myo-inositol-1(or 4)-monophosphatase: AB3X07_13640.
* Phytic acid => Inositol 1,2,3,5,6-pentakisphosphate. Phytic acid + H2O <=> Inositol 1,2,3,5,6-pentakisphosphate + Orthophosphate (R03372, EC 3.1.3.26). Catalysed by 4-phytase / acid phosphatase: AB3X07_16175, AB3X07_18565, AB3X07_21090.
